Protein modification > glycosylation > N-linked glycosylation > dolichol-phosphate-linked oligosaccharide precursor assembly > ALG13-ALG14 UDP-N-acetylglucosamine transferase heterodimer > membrane-anchor component ALG14
Schrenkiella parvula, MapMan bin assignment (PLAZA 5.0)

Identifier: 18.1.1.4.2.2
Parent bin: Protein modification > glycosylation > N-linked glycosylation > dolichol-phosphate-linked oligosaccharide precursor assembly > ALG13-ALG14 UDP-N-acetylglucosamine transferase heterodimer

Genes assigned to this bin (1):
- Sp7g15880
